# Chromatin organisation > nucleosome remodeling > other chromatin remodeling activities > SMARCAL1-like group

Organism: Punica granatum
Source: MapMan bin assignment (PLAZA 5.0)

Chromatin organisation > nucleosome remodeling > other chromatin remodeling activities > SMARCAL1-like group > chromatin remodeling factor (SMARCAL1) (2):
- PGR004G0096
- PGR083G1883

Identifier: 12.4.8.4
Parent bin: Chromatin organisation > nucleosome remodeling > other chromatin remodeling activities
Child terms with annotated genes: Chromatin organisation > nucleosome remodeling > other chromatin remodeling activities > SMARCAL1-like group > chromatin remodeling factor (SMARCAL1) (2)
